Acylcarnitine Hexacosanoylcarnitine (SMP0123311, PW124767)

Organism: Homo sapiens
Category: Metabolite Pathway / Metabolic

Description
Hexacosanoylcarnitine is an acylcarnitine. The general role of acylcarnitines is to transport acyl-groups, organic acids and fatty acids, from the cytoplasm into the mitochondria so that they can be broken down to produce energy. As part of this process, hexacosanoic acid is first transported into the cell via the long-chain fatty acid transport protein 1 (FATP1). Once inside the cell it undergoes a reaction to form an acyl-CoA derivative called hexacosanoyl-CoA. This reaction is facilitated by the long-chain fatty-acid CoA ligase 1 protein, which adds a CoA moiety to appropriate acyl groups. Many acyl-CoA groups will then further react with other zwitterionic compounds such as carnitine (to form acylcarnitines) and amino acids (to form acyl amides). The carnitine needed to form acylcarnitines inside the cell is transported into the cell by the organic cation/carnitine transporter 2. In forming an acylcarnitine derivative, hexacosanoyl-CoA reacts with L-carnitine to form hexacosanoylcarnitine. This reaction is catalyzed by carnitine O-palmitoyltransferase. This enzyme resides in the mitochondrial outer membrane. While this reaction takes place, the hexacosanoylcarnitine is moved into the mitochondrial intermembrane space. Following the reaction, the newly synthesized acylcarnitine is transported into the mitochondrial matrix by a mitochondrial carnitine/acylcarnitine carrier protein found in the mitochondrial inner membrane. Once in the matrix, hexacosanoylcarnitine can react with the carnitine O-palmitoyltransferase 2 enzyme found in the mitochondrial inner membrane to once again form hexacosanoyl-CoA and L-carnitine. Hexacosanoyl-CoA then enters into the mitochondrial beta-oxidation pathway to form aceytl-CoA. Acetyl-CoA can go on to enter the TCA cycle, or it can react with L-carnitine to form L-acetylcarnitine in a reaction catalyzed by Carnitine O-acetyltransferase. This reaction can occur in both directions, and L-acetylcarnitine and CoA can react to form acetyl-CoA and L-carnitine in certain circumstances. Finally, acetyl-CoA in the cytosol can be catalyzed by acetyl-CoA carboxylase 1 to form malonyl-CoA, which inhibits the action of carnitine O-palmitoyltransferase 1, thereby preventing hexacosanoylcarnitine from forming and thereby preventing it from being transported into the mitochondria.

Reactions among these elements
1. Hexacosanoic acid + Adenosine triphosphate + Coenzyme A => Hexacosanoyl-CoA  + Adenosine diphosphate; enzyme: Long-chain-fatty-acid--CoA ligase 1 (ACSL1)
2. Malonyl-CoA => Acetyl-CoA + Carbon dioxide; enzyme: Malonyl-CoA decarboxylase, mitochondrial (MLYCD)
3. Acetyl-CoA + L-Carnitine <=> L-Acetylcarnitine + Coenzyme A; enzyme: Carnitine O-acetyltransferase (CRAT)
4. L-Acetylcarnitine + L-Carnitine => Acetyl-CoA + Coenzyme A; enzyme: Carnitine O-acetyltransferase (CRAT)
5. Acetyl-CoA => Malonyl-CoA; enzyme: Acetyl-CoA carboxylase 1 (ACACA)

Proteins
Malonyl-CoA decarboxylase, mitochondrial (MLYCD, O95822); Carnitine O-acetyltransferase (CRAT, P43155); Acetyl-CoA carboxylase 1 (ACACA, Q13085); Carnitine O-palmitoyltransferase 1, liver isoform (CPT1A, P50416); Carnitine O-palmitoyltransferase 2, mitochondrial (CPT2, P23786); Long-chain-fatty-acid--CoA ligase 1 (ACSL1, P33121); Solute carrier family 22 member 5 (SLC22A5, O76082); Mitochondrial carnitine/acylcarnitine carrier protein (SLC25A20, O43772); Long-chain fatty acid transport protein 1 (SLC27A1, Q6PCB7)

Compounds and other labels in the diagram
Acetyl-CoA; Adenosine monophosphate; Adenosine triphosphate; Biotin; Carbon dioxide; Coenzyme A; Fatty Acids; Hexacosanoic acid; Hexacosanoyl-CoA ; Hexacosanoyl carnitine; L-Acetylcarnitine; L-Carnitine; Magnesium; Malonyl-CoA; Manganese; Pyrophosphate

References
PMID 1607358, PMID 8584017, PMID 14702039, PMID 12189492, PMID 7892212